salvianin biosynthesis

Organism: Phyllostachys edulis
Source: MosobambooCyc enzyme list, placed on PMN pathways by enzyme name (computationally predicted pathway/genome database)

Identifier: PWY-5268
Pathway class: Anthocyanin Biosynthesis
Part of: superpathway of anthocyanin biosynthesis (from pelargonidin 3-O-glucoside)
Linked pathways: pelargonidin-3-O-β-D-glucoside -> anthocyanin biosynthesis
Evidence in the reference record: computational

Summary (from the reference record of this pathway):
General background: Polyacylated anthocyanins are widespread among flowering plants as exemplified by salvianin (this pathway) and malonylshisonin (shisonin biosynthesis) found in Labiatae and cyanidin 3-O-(3'',6''-O-dimalonyl-β-glucopyranoside) detected in the Asteraceae. Salvianin, the predominant anthocyanin causing the scarlet flower coloration of Salvia splendens has two malonyl groups linked to the 4" and 6"-hydroxyl groups of the 5-glucosyl moiety [PMID 11809447]. Its biosynthesis represents a species-specific variety of the decoration of pelargonin (compare pelargonidin conjugates biosynthesis) that involves glucosylation and aromatic and aliphatic acylation to increase stability, solubility and color variation of the chromophoric anthocyanins [PMID 10066805] [PMID 10845463]. The varying flower coloration of Salvia has been investigated and found to be dependent on the distribution of anthocyanins, more precisely the backbone compounds that formed those anthocyanins. Red to pink-coloured flowers contained pelargonidin derived anthocyanins whereas blue and violet flowers were composed of delphinidin and cyanidin building blocks, respectively [PMID 11809447]. About the pathway: Pelargonidin 3-O-β-D-glucoside represents the starting compound that is stepwise converted into bisdemalonylsalvianin, the precursor for the aliphatic acylation with malonyl-CoA. Those reactions involve 5-O-glucosylation [PMID 10066805] and 3-aromatic acylation with caffeic acid [PMID 10845463] which may proceed via two parallel pathway branches. The exact metabolic succession is not known and possibly will depend on the species involved. Bisdemalonylsalvianin is further malonylated twice on its 5-O-glucosidic moiety which is carried out by two different regio-specific malonyltransferases [PMID 11598135] [PMID 15165190]. Both acyltransferases belong to the BAHD group [PMID 16616872] that constitutes a large family of acyl CoA-utilizing enzymes of high catalytic versatility which often includes numerous homologs of unknown biochemical functions [PMID 10712525]. Although acetyltransferases show low similarities with each other they possess highly conserved sequences indicating the evolvement from a common ancestral gene [PMID 9681034]. The reaction mechanism of the first enzyme, i.e. malonyl-CoA: anthocyanin 5-O-glucoside-6'''-O-malonyltransferase (Ss5MaT1) producing monodemalonylsalvianin has been studied in detail revealing a ternary complex mechanism where both substrates and the enzyme must form a complex before catalysis can take place [PMID 12578391]. The second malonylation forming salvianin is catalyzed by malonyl CoA: anthocyanin 5-O-glucoside-4'''-O-malonyltransferase (Ss5MaT2), an enzyme that despite its close substrate similarity evolved from a different branch of the BAHD family [PMID 15165190]. This enzyme is more related to acetyl-CoA:benzylalcohol acetyltransferase (BEAT) and thus differs from Ss5MaT1 associated with the anthocyanin acyltransferase (AAT) family.

Reactions in order:
1. pelargonidin-3-O-β-D-glucoside + UDP-α-D-glucose => pelargonidin-3,5-di-O-β-D-glucoside + UDP (EC 2.4.1; RXN-7828)
   no enzyme is linked to this step in the database
2. pelargonidin-3-O-β-D-glucoside + (E)-caffeoyl-CoA => pelargonidin 3-O-β-D-caffeoylglucoside + pelargonidin 3-O-β-D-caffeoylglucoside + coenzyme A (EC 2.3.1; RXN-7997)
   no enzyme is linked to this step in the database
3. UDP-α-D-glucose + pelargonidin 3-O-β-D-caffeoylglucoside => bisdemalonylsalvianin + UDP (EC 2.4.1; RXN-8140)
   no enzyme is linked to this step in the database
4. pelargonidin-3,5-di-O-β-D-glucoside + (E)-caffeoyl-CoA => bisdemalonylsalvianin + coenzyme A (EC 2.3.1; RXN-8138)
   no enzyme is linked to this step in the database
   follows step 1
5. bisdemalonylsalvianin + malonyl-CoA => coenzyme A + monodemalonylsalvianin (EC 2.3.1.172; 2.3.1.172-RXN)
   enzyme: malonyl-CoA:pelargonidin-3-O-(6-caffeoyl-beta-D-glucoside)-5-O-beta-D-glucoside 6-O-malonyltransferase, encoded by PH02Gene31625
   follows step 3
6. monodemalonylsalvianin + malonyl-CoA => salvianin + coenzyme A (EC 2.3.1.214; RXN-8139)
   no enzyme is linked to this step in the database

Genes (1): PH02Gene31625
